AMP biosynthesis via salvage pathway in Novosphingobium chloroacetimidivorans

Class: Purine metabolism. Proteins placed by automatic annotation (unreviewed entries).

Sub-pathway: AMP from ADP
Step 1 of 1: adenylate kinase (EC 2.7.4.3). Genes: adk (HNO88_001860, A0A7W7K954)
  AMP + ATP = 2 ADP [RHEA:12973]
